# Caprolactam degradation - Sphingobacterium sp. DR205
KEGG pathway spdr00930
Organism: Sphingobacterium sp. DR205 (Prokaryotes > Bacteria > Bacteroidota > Sphingobacterium)
Derived from the reference map by orthology, which does not show that the pathway is active here.
Class: Metabolism > Xenobiotics biodegradation and metabolism

## Reactions
  epsilon-Caprolactone => 6-Hydroxyhexanoic acid. epsilon-Caprolactone + H2O <=> 6-Hydroxyhexanoic acid (R03751, EC 3.1.1.17). Catalysed by gluconolactonase: G6053_15370, G6053_20165.
  5-Carboxy-2-pentenoyl-CoA => (3S)-3-Hydroxyadipyl-CoA. 5-Carboxy-2-pentenoyl-CoA + H2O <=> (3S)-3-Hydroxyadipyl-CoA (R06942, EC 4.2.1.17). Catalysed by 3-hydroxyacyl-CoA dehydrogenase / enoyl-CoA hydratase / 3-hydroxybutyryl-CoA epimerase: G6053_10980.
  (3S)-3-Hydroxyadipyl-CoA => 3-Oxoadipyl-CoA. (3S)-3-Hydroxyadipyl-CoA + NAD+ <=> 3-Oxoadipyl-CoA + NADH + H+ (R06941, EC 1.1.1.35). Catalysed by 3-hydroxyacyl-CoA dehydrogenase / enoyl-CoA hydratase / 3-hydroxybutyryl-CoA epimerase: G6053_10980.
